Organism: Conidiobolus coronatus NRRL 28638. Proteins placed by automatic annotation (unreviewed entries).

Sub-pathway: S-adenosylmethioninamine from S-adenosyl-L-methionine
Step 1 of 1: adenosylmethionine decarboxylase (EC 4.1.1.50). Genes: CONCODRAFT_78174 (A0A137P9V0)
  S-adenosyl-L-methionine + H(+) = S-adenosyl 3-(methylsulfanyl)propylamine + CO2 [RHEA:15981]

Pathway: S-adenosylmethioninamine biosynthesis (amine and polyamine biosynthesis) in Conidiobolus coronatus NRRL 28638.
